Organism: Luteipulveratus mongoliensis MN07-A0370, genome GCF_001190945.1 (Actinomycetota); 28 of 67 orthologous groups of one pathway present.

- DusA, tRNA-dihydrouridine synthase (COG0042; EC 1.3.1.91): VV02_RS13025 (WP_052592037.1, 427 aa)
  (1) 5,6-dihydrouridine(20) in tRNA + NADP(+) = uridine(20) in tRNA + NADPH + H(+). (2) 5,6-dihydrouridine(20) in tRNA + NAD(+) = uridine(20) in tRNA + NADH + H(+)
- MiaA, tRNA A37 N6-isopentenylltransferase MiaA (COG0324; EC 2.5.1.75): VV02_RS17780 (WP_052593645.1, 319 aa)
  adenosine(37) in tRNA + dimethylallyl diphosphate = N(6)-dimethylallyladenosine(37) in tRNA + diphosphate
- MiaB, tRNA A37 methylthiotransferase MiaB (COG0621; EC 2.8.4.3): VV02_RS17845 (WP_052593669.1, 505 aa), VV02_RS18050 (WP_052593742.1, 481 aa)
  N(6)-dimethylallyladenosine(37) in tRNA + (sulfur carrier)-SH + AH2 + 2 S-adenosyl-L-methionine = 2-methylsulfanyl-N(6)-dimethylallyladenosine(37) in tRNA + (sulfur carrier)-H + 5'-deoxyadenosine + L-methionine + A + S-adenosyl-L-homocysteine + 2 H(+)
- TsaB, tRNA A37 threonylcarbamoyladenosine modification protein TsaB (COG1214): VV02_RS09295 (WP_052591143.1, 222 aa)
- TsaC, tRNA A37 threonylcarbamoyladenosine synthetase subunit TsaC/SUA5/YrdC (COG0009; EC 2.7.7.87): VV02_RS15465 (WP_052592858.1, 206 aa), VV02_RS19435 (WP_083450297.1, 310 aa)
  L-threonine + hydrogencarbonate + ATP = L-threonylcarbamoyladenylate + diphosphate + H2O
- TsaD, tRNA A37 threonylcarbamoyltransferase TsaD (COG0533; EC 2.3.1.234): VV02_RS09305 (WP_245633032.1, 363 aa)
  L-threonylcarbamoyladenylate + adenosine(37) in tRNA = N(6)-L-threonylcarbamoyladenosine(37) in tRNA + AMP + H(+)
- TsaE, tRNA A37 threonylcarbamoyladenosine biosynthesis protein TsaE (COG0802): VV02_RS09290 (WP_052591141.1, 161 aa)
- Bud32, tRNA A37 threonylcarbamoyltransferase component Bud32 (COG3642): VV02_RS04645 (WP_052590198.1, 222 aa)
- Trm11, tRNA G10 N-methylase Trm11 (COG1041; EC 2.1.1.214): VV02_RS04330 (WP_218917344.1, 362 aa), VV02_RS12355 (WP_052591831.1, 341 aa)
  guanosine(10) in tRNA + S-adenosyl-L-methionine = N(2)-methylguanosine(10) in tRNA + S-adenosyl-L-homocysteine + H(+)
- TrmB, tRNA G46 N7-methylase TrmB (COG0220; EC 2.1.1.33): VV02_RS12730 (WP_052591926.1, 258 aa)
  guanosine(46) in tRNA + S-adenosyl-L-methionine = N(7)-methylguanosine(46) in tRNA + S-adenosyl-L-homocysteine
- TrmD, tRNA G37 N-methylase TrmD (COG0336; EC 2.1.1.228): VV02_RS11785 (WP_052591727.1, 389 aa)
  guanosine(37) in tRNA + S-adenosyl-L-methionine = N(1)-methylguanosine(37) in tRNA + S-adenosyl-L-homocysteine + H(+)
- MnmA, tRNA U34 2-thiouridine synthase MnmA/TrmU, contains the PP-loop ATPase domain (COG0482; EC 2.8.1.13): VV02_RS19015 (WP_052594072.1, 362 aa)
  S-sulfanyl-L-cysteinyl-[protein] + uridine(34) in tRNA + AH2 + ATP = 2-thiouridine(34) in tRNA + L-cysteinyl-[protein] + A + AMP + diphosphate + H(+)
- PcnB, tRNA nucleotidyltransferase/poly(A) polymerase (COG0617; EC 2.7.7.72): VV02_RS02465 (WP_052596453.1, 492 aa)
  a tRNA precursor + 2 CTP + ATP = a tRNA with a 3' CCA end + 3 diphosphate
- QueA, S-adenosylmethionine:tRNA-ribosyltransferase-isomerase (queuine synthetase) (COG0809; EC 2.4.99.17): VV02_RS01180 (WP_052589345.1, 352 aa)
  7-aminomethyl-7-carbaguanosine(34) in tRNA + S-adenosyl-L-methionine = epoxyqueuosine(34) in tRNA + adenine + L-methionine + 2 H(+)
- Gcd14, tRNA A58 N-methylase Trm61 (COG2519; EC 2.1.1.220): VV02_RS15870 (WP_052593004.1, 334 aa)
  adenosine(58) in tRNA + S-adenosyl-L-methionine = N(1)-methyladenosine(58) in tRNA + S-adenosyl-L-homocysteine + H(+)
- SpoU, tRNA G18 (ribose-2'-O)-methylase SpoU (COG0566; EC 2.1.1.34): VV02_RS06140 (WP_245633003.1, 222 aa), VV02_RS07315 (WP_052590772.1, 331 aa), VV02_RS13590 (WP_052592236.1, 272 aa), VV02_RS14750 (WP_052592624.1, 275 aa), VV02_RS24500 (WP_052595932.1, 274 aa), VV02_RS25485 (WP_052596258.1, 269 aa)
  guanosine(18) in tRNA + S-adenosyl-L-methionine = 2'-O-methylguanosine(18) in tRNA + S-adenosyl-L-homocysteine + H(+)
- TadA, tRNA(Arg) A34 adenosine deaminase TadA (COG0590; EC 3.5.4.33): VV02_RS03275 (WP_052589796.1, 157 aa), VV02_RS14830 (WP_052592649.1, 170 aa), VV02_RS24335 (WP_281177325.1, 159 aa)
  adenosine(34) in tRNA + H2O + H(+) = inosine(34) in tRNA + NH4(+)
- RluF, tRNA(Tyr)-35 pseudouridylate synthase RluF (COG1187): VV02_RS15200 (WP_052592775.1, 325 aa)
- TilS, tRNA(Ile)-lysidine synthase TilS/MesJ or tRNA-C32 2-thiocytidine synthase TtcA (COG0037; EC 6.3.4.19;EC 2.8.1.-): VV02_RS23075 (WP_245633171.1, 312 aa)
  cytidine(34) in tRNA(Ile2) + L-lysine + ATP = lysidine(34) in tRNA(Ile2) + AMP + diphosphate + H(+)
- Trm4, tRNA-C34 or C48 C5-methylase Trm4/Trm9 (COG0144; EC:2.1.1.229;EC 2.1.1.-): VV02_RS14000 (WP_052592378.1, 505 aa)
  5-(carboxymethyl)uridine(34) in tRNA + S-adenosyl-L-methionine = 5-(2-methoxy-2-oxoethyl)uridine(34) in tRNA + S-adenosyl-L-homocysteine
- TrmA, tRNA/tmRNA/rRNA uracil-C5-methylase, TrmA/RlmC/RlmD family (COG2265; EC 2.1.1.35;EC 2.1.1.189;EC 2.1.1.190): VV02_RS16305 (WP_083450223.1, 432 aa)
  uridine(54) in tRNA + S-adenosyl-L-methionine = 5-methyluridine(54) in tRNA + S-adenosyl-L-homocysteine + H(+); uridine(747) in 23S rRNA + S-adenosyl-L-methionine = 5-methyluridine(747) in 23S rRNA + S-adenosyl-L-homocysteine + H(+); uridine(1939) in 23S rRNA + S-adenosyl-L-methionine = 5-methyluridine(1939) in 23S rRNA + S-adenosyl-L-homocysteine + H(+)
- Dcm, tRNA-C38 C5-methylase DNMT2/TRDMT1 (COG0270; EC 2.1.1.204): VV02_RS02130 (WP_052589511.1, 470 aa), VV02_RS07710 (WP_052590846.1, 520 aa)
  cytidine(38) in tRNA + S-adenosyl-L-methionine = 5-methylcytidine(38) in tRNA + S-adenosyl-L-homocysteine + H(+)
- CmoM, tRNA-U34 5-carboxymethoxyuridine methylase CmoM (COG2227; EC:2.1.1.-): VV02_RS02205 (WP_052589525.1, 250 aa), VV02_RS02250 (WP_052596435.1, 217 aa), VV02_RS03870 (WP_052589985.1, 238 aa), VV02_RS08755 (WP_083450026.1, 398 aa), VV02_RS14305 (WP_245633082.1, 282 aa), VV02_RS15480 (WP_052592868.1, 269 aa), VV02_RS16950 (WP_083450244.1, 226 aa), VV02_RS17820 (WP_052593662.1, 273 aa), VV02_RS20450 (WP_052594562.1, 357 aa), VV02_RS25475 (WP_052596255.1, 213 aa)
- TapT, tRNA-U47 aminocarboxypropyltransferase TapT (COG1187; EC:2.5.1.25): VV02_RS15200 (WP_052592775.1, 325 aa)
  a uridine in tRNA + S-adenosyl-L-methionine = a 3-[(3S)-3-amino-3-carboxypropyl]uridine in tRNA + S-methyl-5'-thioadenosine + H(+)
- TrmO, tRNA (Thr-GGU) A37 N6-methylase (COG1720; EC 2.1.1.-): VV02_RS25530 (WP_052596272.1, 161 aa)
- TrmR, tRNA 5-hydroxyU34 O-methylase TrmR/YrrM (COG4122; EC 2.1.1.-): VV02_RS03735 (WP_052589934.1, 205 aa), VV02_RS11375 (WP_052591659.1, 218 aa), VV02_RS20255 (WP_052594477.1, 210 aa)
- TruA, tRNA-U38,U39,U40 pseudouridine synthase TruA (COG0101; EC 5.4.99.12): VV02_RS20880 (WP_052594718.1, 283 aa)
  uridine(38/39/40) in tRNA = pseudouridine(38/39/40) in tRNA
- TruB, tRNA-U55 pseudouridine synthase TruB (COG0130; EC 5.4.99.25): VV02_RS12365 (WP_052591833.1, 310 aa)
  uridine(55) in tRNA = pseudouridine(55) in tRNA
Not found in this genome: MiaE (COG4445), TcdA (COG1179), Pcc1 (COG2892), MnmC (COG4121), MnmE (COG0486), MnmG (COG0445), QueC (COG0603), QueD (COG0720), QueE (COG0602), QueFC (COG0780), QueG (COG1600), CCA1 (COG1746), Cgi121 (COG1617), Pus10 (COG1258), SEN2 (COG1676), SelU (COG2603), Tan1 (COG1818), Tgt (COG0343), Thg1 (COG4021), TiaS (COG1571), TmcA (COG1444), TmcAL (COG1323), Trl1 (COG5324), Trm5 (COG2520), Trm7 (COG0293), TrmFO (COG1206), TrmJ (COG0565), CmoB (COG0500), TrmK (COG2384), TrmL (COG0219), TrmN6 (COG4123), TrmY (COG1901), Trm1 (COG1867), Trm10 (COG2419), Trm14 (COG0116), TruD (COG0585), Tyw1 (COG0731), Tyw3 (COG1590),  (COG2117)

Pathway or system: tRNA modification.
